# Carbohydrate metabolism > mannose metabolism > phosphomannomutase

Organism: Brachypodium distachyon
Source: MapMan bin assignment (PLAZA 5.0)

Genes assigned to this bin (2):
- LOC100828045 (phosphomannomutase/phosphoglucomutase)
- LOC100845876 (phosphoglucomutase)

Identifier: 3.6.2
Parent bin: Carbohydrate metabolism > mannose metabolism
